EMBL GEMs Novosphingobium lindaniclasticum LE124: Lipopolysaccharide Biosynthesis / Recycling
Organism: Novosphingobium lindaniclasticum LE124
15 reactions and 3 genes.
The model file names no subsystems; reactions are grouped by the subsystem or pathway that their identifiers have in BiGG, VMH, KEGG or MetaCyc, so a group may be only a fragment of its pathway.

reaction | equation | compartment | EC | gene rule | PMID
KDOPS: 3-deoxy -D-manno-octulosonic -acid 8-phosphate synthase | D-Arabinose 5-phosphate + H2O + Phosphoenolpyruvate => 3-Deoxy-D-manno-octulosonate 8-phosphate + Phosphate | cytosol | 2.5.1.55 | WP_021233116.1 | -
KDOPP: 3-deoxy-manno-octulosonate-8-phosphatase | H2O + 3-Deoxy-D-manno-octulosonate 8-phosphate => 3-Deoxy-D-manno-2-octulosonate + Phosphate | cytosol | 3.1.3.45 | - | -
KDOCT2: 3-deoxy-manno-octulosonate cytidylyltransferase | CTP + 3-Deoxy-D-manno-2-octulosonate => CMP-3-deoxy-D-manno-octulosonate + Diphosphate | cytosol | 2.7.7.38 | WP_021233115.1 | -
MOAT: 3-deoxy-D-manno-octulosonic acid transferase | CMP-3-deoxy-D-manno-octulosonate + 2,3,2'3'-Tetrakis(beta-hydroxymyristoyl)-D-glucosaminyl-1,6-beta-D-glucosamine 1,4'-bisphosphate => CMP + H+ + KDO-lipid IV(A) | cytosol | 2.4.99.12 | - | -
MOAT2: 3-deoxy-D-manno-octulosonic acid transferase | CMP-3-deoxy-D-manno-octulosonate + KDO-lipid IV(A) => CMP + H+ + KDO(2)-lipid IV(A) | cytosol | 2.4.99.13 | - | -
EDTXS3: Endotoxin Synthesis (palmitoleoyl ACP) | Cis-hexadec-9-enoyl-[acyl-carrier protein] (n-C16:1) + KDO(2)-lipid IV(A) => Acyl carrier protein + KDO(2)-lipid IV(A) with palmitoleoyl | cytosol | - | - | -
UAGAAT: UDP-N-acetylglucosamine acyltransferase | (R)-3-Hydroxytetradecanoyl-[acyl-carrier protein] + UDP-N-acetyl-D-glucosamine <=> Acyl carrier protein + UDP-3-O-(3-hydroxytetradecanoyl)-N-acetylglucosamine | cytosol | 2.3.1.129 | - | -
UHGADA: UDP-3-O-acetylglucosamine deacetylase | H2O + UDP-3-O-(3-hydroxytetradecanoyl)-N-acetylglucosamine => Acetate + UDP-3-O-(3-hydroxytetradecanoyl)-D-glucosamine | cytosol | 3.5.1.108 | - | -
U23GAAT: UDP-3-O-(3-hydroxymyristoyl)glucosamine acyltransferase | (R)-3-Hydroxytetradecanoyl-[acyl-carrier protein] + UDP-3-O-(3-hydroxytetradecanoyl)-D-glucosamine => Acyl carrier protein + H+ + UDP-2,3-bis(3-hydroxytetradecanoyl)glucosamine | cytosol | 2.3.1.191 | - | -
LPADSS: Lipid A disaccaride synthase | 2,3-Bis(3-hydroxytetradecanoyl)-beta-D-glucosaminyl 1-phosphate + UDP-2,3-bis(3-hydroxytetradecanoyl)glucosamine => H+ + Lipid A Disaccharide + UDP | cytosol | 2.4.1.182 | - | -
TDSK: Tetraacyldisaccharide 4'kinase | ATP + Lipid A Disaccharide => ADP + H+ + 2,3,2'3'-Tetrakis(beta-hydroxymyristoyl)-D-glucosaminyl-1,6-beta-D-glucosamine 1,4'-bisphosphate | cytosol | 2.7.1.130 | - | -
USHD: UDP-sugar hydrolase | H2O + UDP-2,3-bis(3-hydroxytetradecanoyl)glucosamine => 2 H+ + 2,3-Bis(3-hydroxytetradecanoyl)-beta-D-glucosaminyl 1-phosphate + UMP | cytosol | 3.6.1.54 | - | -
EDTXS4: Endotoxin Synthesis (myristoyl transferase) | KDO(2)-lipid IV(A) with palmitoleoyl + Myristoyl-ACP (n-C14:0ACP) => Acyl carrier protein + Cold adapted KDO(2)-lipid (A) | cytosol | - | - | -
LIPACabcpp: Lipid (cold) A transport via ABC system (periplasm) | ATP [cytosol] + H2O [cytosol] + Cold adapted KDO(2)-lipid (A) [cytosol] => ADP [cytosol] + H+ [cytosol] + Phosphate [cytosol] + Cold adapted KDO(2)-lipid (A) [periplasm] | several | - | WP_021232223.1 | -
CLIPAtex: Cold lipid A transport via vector (periplasm to extracellular) | Cold adapted KDO(2)-lipid (A) [periplasm] => Cold adapted KDO(2)-lipid (A) [extracellular space] | several | - | - | -

Genes: WP_021233115.1, WP_021233116.1, WP_021232223.1